Pentose phosphate pathway in Phycicoccus dokdonensis DSM 22329
Subsystem of EMBL GEMs Phycicoccus dokdonensis DSM 22329, a genome-scale metabolic model of Phycicoccus dokdonensis DSM 22329. It holds 12 reactions and 12 genes.
The model file names no subsystems; reactions are grouped by the subsystem or pathway that their identifiers have in BiGG, VMH, KEGG or MetaCyc, so a group may be only a fragment of its pathway.

reaction | equation | compartment | EC | gene rule | PMID
G6PDH2r: Glucose 6-phosphate dehydrogenase | D-Glucose 6-phosphate + NADP+ <=> 6-phospho-D-glucono-1,5-lactone + H+ + NADPH | cytosol | 1.1.1.49 | WP_091782692.1 or WP_091789754.1 or WP_091790040.1 | -
PGL: 6-phosphogluconolactonase | 6-phospho-D-glucono-1,5-lactone + H2O => 6-Phospho-D-gluconate + H+ | cytosol | 3.1.1.31 | WP_091782698.1 | -
EDD: 6-phosphogluconate dehydratase | 6-Phospho-D-gluconate => 2-Dehydro-3-deoxy-D-gluconate 6-phosphate + H2O | cytosol | 4.2.1.12 | WP_091785704.1 | -
EDA: 2-dehydro-3-deoxy-phosphogluconate aldolase | 2-Dehydro-3-deoxy-D-gluconate 6-phosphate => Glyceraldehyde 3-phosphate + Pyruvate | cytosol | 4.1.2.55 | WP_091785701.1 | -
TALA: Transaldolase | Glyceraldehyde 3-phosphate + Sedoheptulose 7-phosphate <=> D-Erythrose 4-phosphate + D-Fructose 6-phosphate | cytosol | 2.2.1.2 | WP_091782686.1 | -
TKT2: Transketolase | D-Erythrose 4-phosphate + D-Xylulose 5-phosphate <=> D-Fructose 6-phosphate + Glyceraldehyde 3-phosphate | cytosol | 2.2.1.1 | WP_091782683.1 | -
TKT1: Transketolase | Alpha-D-Ribose 5-phosphate + D-Xylulose 5-phosphate <=> Glyceraldehyde 3-phosphate + Sedoheptulose 7-phosphate | cytosol | 2.2.1.1 | WP_091782683.1 | -
GND: Phosphogluconate dehydrogenase | 6-Phospho-D-gluconate + NADP+ => CO2 + NADPH + D-Ribulose 5-phosphate | cytosol | 1.1.1.44 | WP_091786736.1 | -
RPE: Ribulose 5-phosphate 3-epimerase | D-Ribulose 5-phosphate <=> D-Xylulose 5-phosphate | cytosol | 5.1.3.1 | WP_091782998.1 | -
RPI: Ribose-5-phosphate isomerase | Alpha-D-Ribose 5-phosphate <=> D-Ribulose 5-phosphate | cytosol | 5.3.1.6 | WP_091783793.1 | -
G6PI: Glucose 6 phosphate isomerase | D-Glucose 6-phosphate <=> Beta D glucose 6 phosphate | cytosol | 5.3.1.9 | WP_091782689.1 | -
G6PBDH: Beta-D-Glucose-6-phosphate NADP+ 1-oxoreductase | NADP+ + Beta D glucose 6 phosphate => 6-phospho-D-glucono-1,5-lactone + H+ + NADPH | cytosol | 1.1.1.49 | WP_091789754.1 or WP_091790040.1 | -